Pathway: Vancomycin resistance - Beggiatoa leptomitoformis
KEGG pathway blep01502
Organism: Beggiatoa leptomitoformis (Prokaryotes > Bacteria > other Gammaproteobacteria > Beggiatoa)
Genes are placed on KEGG's reference pathway by orthology. The organism may not use every step.
Class: Human Diseases > Drug resistance: antimicrobial

Genes
* AL038_00400: D-alanine--D-alanine ligase [K01921; EC 6.3.2.4]
* alr (AL038_03335): alanine racemase [K01775; EC 5.1.1.1]
* murF (AL038_07015): UDP-N-acetylmuramoyl-tripeptide--D-alanyl-D-alanine ligase [K01929; EC 6.3.2.10]
* AL038_07010: phospho-N-acetylmuramoyl-pentapeptide-transferase [K01000; EC 2.7.8.13]
* murG (AL038_00385): undecaprenyldiphospho-muramoylpentapeptide beta-N-acetylglucosaminyltransferase [K02563; EC 2.4.1.227]
